Betaine biosynthesis via choline pathway in Eudyptula minor

Class: Amine and polyamine biosynthesis. Proteins placed by automatic annotation (unreviewed entries).

Sub-pathway: betaine aldehyde from choline (cytochrome c reductase route)
Step 1 of 1: choline dehydrogenase (EC 1.1.99.1). Genes: Chdh (FQV19_0010352, A0A8J4KBU7)
  choline + A = betaine aldehyde + AH2 [RHEA:17433]
